Phosphatidylethanolamine biosynthesis in Eudyptes filholi

Class: Phospholipid metabolism. Proteins placed by automatic annotation (unreviewed entries).

Other members. Genes: PCYT2 (FQV13_0007498, A0A8K0BFV6), Pisd (FQV13_0002628, A0A8K0FHQ3)
